4-hydroxyphenylacetate degradation in Photorhabdus australis subsp. thailandensis

Class: Aromatic compound metabolism. Proteins placed by automatic annotation (unreviewed entries).

Sub-pathway: pyruvate and succinate semialdehyde from 4-hydroxyphenylacetate
Step 1 of 7: flavin reductase (NADH) (EC 1.5.1.36). Genes: hpaC (Ppb6_00065, A0A1C0U9U1)
  a reduced flavin + NAD(+) = an oxidized flavin + NADH + 2 H(+) [RHEA:31303]
